EMBL GEMs Virgibacillus necropolis LMG 19488: 4 hydroxyphenylacetate catabolism
Organism: Virgibacillus necropolis LMG 19488
8 reactions and 5 genes.
The model file names no subsystems; reactions are grouped by the subsystem or pathway that their identifiers have in BiGG, VMH, KEGG or MetaCyc, so a group may be only a fragment of its pathway.

1. 4 hydroxyphenylacetate 3 monooxygenase FADH2 (4HOXPACMOF), EC 1.14.14.9
   FADH2 + O2 + 4-Hydroxyphenylacetate -> FAD + H2O + 3-4-Dihydroxyphenylacetate  (cytosol)
   Genes: WP_089531438.1

2. 3 4 dihydroxyphenylacetate 2 3 dioxygenase (DHPDO), EC 1.13.11.15
   O2 + 3-4-Dihydroxyphenylacetate -> H+ + 2-Hydroxy-5-carboxymethylmuconate-Semialdehyde  (cytosol)

3. 4 carboxy 2 hydroxymuconate 6 semialdehyde dehydrogenase (CMCMSAD), EC 1.2.1.60
   H2O + NAD+ + 2-Hydroxy-5-carboxymethylmuconate-Semialdehyde -> 2 H+ + NADH + 5-Carboxymethyl-2-hydroxymuconate  (cytosol)
   Genes: WP_089531359.1 or WP_089533055.1

4. 5 carboxymethyl 2 hydroxymuconate delta isomerase (CMHMI), EC 5.3.3.10
   5-Carboxymethyl-2-hydroxymuconate -> 5-Carboxy-2-oxohept-3-enedioate  (cytosol)

5. 5 carboxy 2 oxohept 3 enedioate decarboxylation (OPTCCL)
   H+ + 5-Carboxy-2-oxohept-3-enedioate -> CO2 + 2-Hydroxyhepta-2-4-dienedioate  (cytosol)
   Genes: WP_089530155.1

6. 2hh24dd hydratase (2HH24DDH)
   H2O + 2-Hydroxyhepta-2-4-dienedioate -> 4-Hydroxy-2-ketopimelate  (cytosol)

7. 4h2kpi Lyase (4H2KPILY), EC 4.1.2.52
   4-Hydroxy-2-ketopimelate -> Pyruvate + Succinic semialdehyde  (cytosol)

8. 4 hydroxyphenylacetate 3 monooxygenase nadh (HPA3MO), EC 1.14.14.9
   H+ + NADH + O2 + 4-Hydroxyphenylacetate -> H2O + NAD+ + 3-4-Dihydroxyphenylacetate  (cytosol)
   Genes: WP_089531438.1 or WP_089532444.1 or (WP_089531438.1 and WP_089532444.1)

Genes: WP_089531438.1, WP_089531359.1, WP_089533055.1, WP_089532444.1, WP_089530155.1